Pathway: Nicotinate and nicotinamide metabolism - Aristophania vespae
KEGG pathway bomb00760
Organism: Aristophania vespae (Prokaryotes > Bacteria > Alphaproteobacteria > Aristophania)
Projected from a reference pathway through KEGG orthologs, so not all of it need apply to this organism.
Class: Metabolism > Metabolism of cofactors and vitamins

NAD biosynthesis, aspartate => quinolinate => NAD (module M00115, partly present):
Step 1: L-Aspartate => Iminoaspartate. L-Aspartate + Oxygen <=> Iminoaspartate + Hydrogen peroxide (R00481, EC 1.4.3.16). Catalysed by L-aspartate oxidase: GT348_05815.
Step 2: Iminoaspartate => Quinolinate. Reaction R04292. No gene is listed for this step.
Step 3: Quinolinate => Nicotinate D-ribonucleotide. Reaction R03348. No gene is listed for this step.
Step 4: Nicotinate D-ribonucleotide <=> Deamino-NAD+. ATP + Nicotinate D-ribonucleotide <=> Diphosphate + Deamino-NAD+ (R03005, EC 2.7.7.18). Catalysed by nicotinate-nucleotide adenylyltransferase: GT348_00130.
Step 5: Deamino-NAD+ => NAD+. ATP + Deamino-NAD+ + L-Glutamine + H2O <=> AMP + Diphosphate + NAD+ + L-Glutamate (R00257, EC 6.3.5.1). Catalysed by NAD+ synthase (glutamine-hydrolysing): GT348_00070, GT348_08710.

Further reactions:
* Succinate semialdehyde => Succinate. Succinate semialdehyde + NAD+ + H2O <=> Succinate + NADH + H+ (R00713, EC 1.2.1.16). Catalysed by succinate-semialdehyde dehydrogenase / glutarate-semialdehyde dehydrogenase: GT348_06040.
* Succinate semialdehyde => Succinate. Succinate semialdehyde + NADP+ + H2O <=> Succinate + NADPH + H+ (R00714, EC 1.2.1.16, 1.2.1.79). Catalysed by succinate-semialdehyde dehydrogenase / glutarate-semialdehyde dehydrogenase: GT348_06040.
* Nicotinate D-ribonucleotide <=> Nicotinate. Nicotinate D-ribonucleotide + Diphosphate + ADP + Orthophosphate <=> Nicotinate + 5-Phospho-alpha-D-ribose 1-diphosphate + ATP + H2O + H+ (R01724, EC 6.3.4.21). Catalysed by nicotinate phosphoribosyltransferase: GT348_02585.
* Nicotinate D-ribonucleotide => Nicotinate D-ribonucleoside. Nicotinate D-ribonucleotide + H2O <=> Nicotinate D-ribonucleoside + Orthophosphate (R03346, EC 3.1.3.5). Catalysed by 5'/3'-nucleotidase: surE (GT348_03810).
* Nicotinamide => Nicotinate. Nicotinamide + H2O <=> Nicotinate + Ammonia (R01268, EC 3.5.1.19). Catalysed by nicotinamidase/pyrazinamidase: GT348_05355.
* Nicotinamide D-ribonucleotide <=> NAD+. ATP + Nicotinamide D-ribonucleotide <=> Diphosphate + NAD+ (R00137, EC 2.7.7.18). Catalysed by nicotinate-nucleotide adenylyltransferase: GT348_00130.
* NAD+ => NADP+. ATP + NAD+ <=> ADP + NADP+ (R00104, EC 2.7.1.23). Catalysed by NAD+ kinase: GT348_06440.
* NAD+ <=> NADP+. NADPH + NAD+ + H+ <=> NADP+ + NADH + H+ (R13176, EC 7.1.1.1). Catalysed by proton-translocating NAD(P)+ transhydrogenase subunit alpha: GT348_06025, GT348_06030.
* Nicotinamide D-ribonucleotide => Nicotinamide-beta-riboside. Nicotinamide D-ribonucleotide + H2O <=> Nicotinamide-beta-riboside + Orthophosphate (R02323, EC 3.1.3.5). Catalysed by 5'/3'-nucleotidase: surE.
